Glyoxylate cycle in Iodobacter fluviatilis

Class: Carbohydrate metabolism. Proteins placed by automatic annotation (unreviewed entries).

Sub-pathway: (S)-malate from isocitrate
Step 2 of 2: malate synthase (EC 2.3.3.9). Genes: C1H71_06005 (A0A7G3G7N4)
  glyoxylate + acetyl-CoA + H2O = (S)-malate + CoA + H(+) [RHEA:18181]
